MapMan bin: Multi-process regulation > Rop-GTPase regulatory system > ROP-activating protein (RopGAP)
Species: Panicum hallii
Database: MapMan bin assignment (PLAZA 5.0)
Identifier: 27.4.2
Parent bin: Multi-process regulation > Rop-GTPase regulatory system

Genes assigned to this bin (12):
- Pahal.1G347300
- Pahal.3G030400
- Pahal.4G357000
- Pahal.8G037500
- Pahal.9G526800
- Pahal.2G474600
- Pahal.9G459800
- Pahal.3G449800
- Pahal.7G262500
- Pahal.2G104500
- Pahal.2G474300
- Pahal.5G006800
